Protoheme biosynthesis in Mariniphaga anaerophila

Class: Porphyrin-containing compound metabolism. Proteins placed by automatic annotation (unreviewed entries).

Sub-pathway: protoheme from protoporphyrin-IX
Step 1 of 1: protoporphyrin ferrochelatase (EC 4.98.1.1); coproporphyrin ferrochelatase (EC 4.99.1.9). Genes: hemH (SAMN05444274_106275, A0A1M5CUP1)
  heme b + 2 H(+) = protoporphyrin IX + Fe(2+) [RHEA:22584]
  Fe-coproporphyrin III + 2 H(+) = coproporphyrin III + Fe(2+) [RHEA:49572]

Not placed at a step:
Member: coproporphyrinogen III oxidase (coproporphyrin-forming) (EC 1.3.3.15). Genes: SAMN05444274_106274 (A0A1M5CUQ2)
  coproporphyrinogen III + 3 O2 = coproporphyrin III + 3 H2O2 [RHEA:43436]
